Reactions with no subsystem in unclassified Phascolarctobacterium (metagenomic species pangenome msp_0413) (part 2 of 3)
Subsystem of Gut microbiome atlas model msp_0413, a genome-scale metabolic model of unclassified Phascolarctobacterium (metagenomic species pangenome msp_0413). It holds 439 reactions.

- H2O + beta-Methylglucoside <=> D-Glucose + Methanol in the cytosol. beta-glucosidase (EC 3.2.1.21), no gene assigned.
- H2O + Protein glutamate methyl ester <=> H+ + Methanol + Protein glutamate in the cytosol. Protein-L-glutamate-O4-methyl-ester acylhydrolase (EC 3.1.1.61), no gene assigned.
- S-Adenosyl-L-methionine + Protein glutamate => S-Adenosyl-homocysteine + Protein glutamate methyl ester in the cytosol. S-Adenosyl-L-methionine:protein-L-glutamate O-methyltransferase (EC 2.1.1.80), no gene assigned.
- H2O + Glycerophosphodiester => Alcohol + Glycerol-3-phosphate in the cytosol. Glycerophosphodiester glycerophosphohydrolase (EC 3.1.4.46), no gene assigned.
- H2O + Alcohol + R-S-S-R => 2 RSH + ROOH in the cytosol. thiol-containing-reductant:hydroperoxide oxidoreductase (EC 1.11.1.15), no gene assigned.
- 2 RSH + ROOH <=> H2O + ROH + R-S-S-R in the cytosol. thiol-containing-reductant:hydroperoxide oxidoreductase (EC 1.11.1.15), no gene assigned.
- Glycerol-3-phosphate + Dodecanoyl-ACP => ACP + 1-dodecanoyl-sn-glycerol 3-phosphate in the cytosol. glycerol-3-phosphate acyltransferase (C12:0) (EC 2.3.1.15), no gene assigned.
- CoA + Myristoyl-ACP <=> Myristoyl-CoA + ACP in the cytosol. tetradecanoyl-ACP:[acyl-carrier-protein] transferase (EC 2.3.1.1), no gene assigned.
- Glycerol-3-phosphate + Myristoyl-CoA => CoA + 1-tetradecanoyl-sn-glycerol 3-phosphate in the cytosol. myristoyl-glycerol-3-phosphate O-acyltransferase (EC 2.3.1.15), no gene assigned.
- Myristoyl-ACP + 1-tetradecanoyl-sn-glycerol 3-phosphate => ACP + 1,2-ditetradecanoyl-sn-glycerol 3-phosphate in the cytosol. 1-tetradecanoyl-sn-glycerol 3-phosphate O-acyltransferase (n-C14:0) (EC 2.3.1.51), no gene assigned.
- Tetradecenoyl-ACP + 1-tetradec-7-enoyl-sn-glycerol 3-phosphate <=> ACP + 1,2-ditetradec-7-enoyl-sn-glycerol 3-phosphate in the cytosol. 1-tetradec-7-enoyl-sn-glycerol 3-phosphate O-acyltransferase (n-C14:1) (EC 2.3.1.51), no gene assigned.
- Octadecenoyl-ACP + 1-octadec-11-enoyl-sn-glycerol 3-phosphate <=> ACP + 1,2-dioctadec-11-enoyl-sn-glycerol 3-phosphate in the cytosol. 1-octadec-7-enoyl-sn-glycerol 3-phosphate O-acyltransferase (n-C18:1) (EC 2.3.1.51), no gene assigned.
- Glycerol-3-phosphate + Tetradecenoyl-ACP <=> ACP + 1-tetradec-7-enoyl-sn-glycerol 3-phosphate in the cytosol. glycerol-3-phosphate acyltransferase (C14:1) (EC 2.3.1.15), no gene assigned.
- Glycerol-3-phosphate + Octadecenoyl-ACP <=> ACP + 1-octadec-11-enoyl-sn-glycerol 3-phosphate in the cytosol. glycerol-3-phosphate acyltransferase (C18:1) (EC 2.3.1.15), no gene assigned.
- H2O + 1,2-dioctadec-11-enoyl-sn-glycerol 3-phosphate => H+ + octadecenoate + 2-octadec-11-enoyl-sn-glycerol 3-phosphate in the cytosol. Phospholipase A1 (phosphatidate, n-C18:1) (periplasm) (EC 3.1.1.32), no gene assigned.
- H2O + 1,2-ditetradec-7-enoyl-sn-glycerol 3-phosphate => H+ + tetradecenoate + 2-tetradec-7-enoyl-sn-glycerol 3-phosphate in the cytosol. Phospholipase A1 (phosphatidate, n-C14:1) (periplasm) (EC 3.1.1.32), no gene assigned.
- H2O + 1,2-ditetradecanoyl-sn-glycerol 3-phosphate => H+ + Myristic acid + 2-tetradecanoyl-sn-glycerol 3-phosphate in the cytosol. Phospholipase A1 (phosphatidate, n-C14:0) (periplasm) (EC 3.1.1.32), no gene assigned.
- Myristoyl-CoA + 1-tetradecanoyl-sn-glycerol 3-phosphate => CoA + 1,2-ditetradecanoyl-sn-glycerol 3-phosphate in the cytosol. myristoyl-1-acylglycerol-3-phosphate O-acyltransferase (EC 2.3.1.51), no gene assigned.
- Dodecanoyl-ACP + 1-dodecanoyl-sn-glycerol 3-phosphate => ACP + 1,2-didodecanoyl-sn-glycerol 3-phosphate in the cytosol. 1-tetradecanoyl-sn-glycerol 3-phosphate O-acyltransferase (n-C12:0) (EC 2.3.1.51), no gene assigned.
- H2O + 1,2-didodecanoyl-sn-glycerol 3-phosphate => H+ + ddca + 2-dodecanoyl-sn-glycerol 3-phosphate in the cytosol. Phospholipase A1 (phosphatidate, n-C12:0) (periplasm) (EC 3.1.1.32), no gene assigned.
- Glycerol-3-phosphate + Myristoyl-ACP => ACP + 1-tetradecanoyl-sn-glycerol 3-phosphate in the cytosol. glycerol-3-phosphate acyltransferase (C14:0) (EC 2.3.1.15), no gene assigned.
- Glycerol-3-phosphate + Palmitoyl-ACP => ACP + 1-hexadecanoyl-sn-glycerol 3-phosphate in the cytosol. glycerol-3-phosphate acyltransferase (C16:0) (EC 2.3.1.15), no gene assigned.
- Palmitoyl-ACP + 1-hexadecanoyl-sn-glycerol 3-phosphate => ACP + 1,2-dihexadecanoyl-sn-glycerol 3-phosphate in the cytosol. 1-hexadecanoyl-sn-glycerol 3-phosphate O-acyltransferase (n-C16:0) (EC 2.3.1.51), no gene assigned.
- H2O + 1,2-dihexadecanoyl-sn-glycerol 3-phosphate => H+ + Palmitate + 2-hexadecanoyl-sn-glycerol 3-phosphate in the cytosol. Phospholipase A1 (phosphatidate, n-C16:0) (periplasm) (EC 3.1.1.32), no gene assigned.
- Palmitoyl-CoA + 1-hexadecanoyl-sn-glycerol 3-phosphate => CoA + 1,2-dihexadecanoyl-sn-glycerol 3-phosphate in the cytosol. palmitoyl-1-acylglycerol-3-phosphate O-acyltransferase (EC 2.3.1.51), no gene assigned.
- Glycerol-3-phosphate + Hexadecenoyl-ACP => ACP + 1-hexadec-9-enoyl-sn-glycerol 3-phosphate in the cytosol. glycerol-3-phosphate acyltransferase (C16:1) (EC 2.3.1.15), no gene assigned.
- Hexadecenoyl-ACP + 1-hexadec-9-enoyl-sn-glycerol 3-phosphate => ACP + 1,2-dihexadec-9-enoyl-sn-glycerol 3-phosphate in the cytosol. 1-hexadec-7-enoyl-sn-glycerol 3-phosphate O-acyltransferase (n-C16:1) (EC 2.3.1.51), no gene assigned.
- H2O + 1,2-dihexadec-9-enoyl-sn-glycerol 3-phosphate => H+ + hexadecenoate + 2-hexadec-9-enoyl-sn-glycerol 3-phosphate in the cytosol. Phospholipase A1 (phosphatidate, n-C16:1) (periplasm) (EC 3.1.1.32), no gene assigned.
- Glycerol-3-phosphate + Octadecanoyl-ACP => ACP + 1-octadecanoyl-sn-glycerol 3-phosphate in the cytosol. glycerol-3-phosphate acyltransferase (C18:0) (EC 2.3.1.15), no gene assigned.
- Octadecanoyl-ACP + 1-octadecanoyl-sn-glycerol 3-phosphate => ACP + 1,2-dioctadecanoyl-sn-glycerol 3-phosphate in the cytosol. 1-octadecanoyl-sn-glycerol 3-phosphate O-acyltransferase (n-C18:0) (EC 2.3.1.51), no gene assigned.
- Glycerol-3-phosphate + Palmitoyl-CoA => CoA + 1-hexadecanoyl-sn-glycerol 3-phosphate in the cytosol. palmitoyl-glycerol-3-phosphate O-acyltransferase (EC 2.3.1.15), no gene assigned.
- Glycerol-3-phosphate + fa11coa => CoA + 1-isoheptadecanoyl-sn-glycerol 3-phosphate in the cytosol. isoheptadecanoyl-glycerol-3-phosphate O-acyltransferase (EC 2.3.1.15), no gene assigned.
- fa11coa + 1-isoheptadecanoyl-sn-glycerol 3-phosphate => CoA + 1,2-diisoheptadecanoyl-sn-glycerol 3-phosphate in the cytosol. isoheptadecanoyl-1-acylglycerol-3-phosphate O-acyltransferase (EC 2.3.1.51), no gene assigned.
- Glycerol-3-phosphate + fa12coa => CoA + 1-anteisoheptadecanoyl-sn-glycerol 3-phosphate in the cytosol. anteisoheptadecanoyl-glycerol-3-phosphate O-acyltransferase (EC 2.3.1.15), no gene assigned.
- fa12coa + 1-anteisoheptadecanoyl-sn-glycerol 3-phosphate => CoA + 1,2-dianteisoheptadecanoyl-sn-glycerol 3-phosphate in the cytosol. anteisoheptadecanoyl-1-acylglycerol-3-phosphate O-acyltransferase (EC 2.3.1.51), no gene assigned.
- Glycerol-3-phosphate + fa1coa => CoA + 1-isotetradecanoyl-sn-glycerol 3-phosphate in the cytosol. isotetradecanoyl-glycerol-3-phosphate O-acyltransferase (EC 2.3.1.15), no gene assigned.
- fa1coa + 1-isotetradecanoyl-sn-glycerol 3-phosphate => CoA + 1,2-diisotetradecanoyl-sn-glycerol 3-phosphate in the cytosol. isotetradecanoyl-1-acylglycerol-3-phosphate O-acyltransferase (EC 2.3.1.51), no gene assigned.
- Glycerol-3-phosphate + fa3coa => CoA + 1-isopentadecanoyl-sn-glycerol 3-phosphate in the cytosol. isopentadecanoyl-glycerol-3-phosphate O-acyltransferase (EC 2.3.1.15), no gene assigned.
- fa3coa + 1-isopentadecanoyl-sn-glycerol 3-phosphate => CoA + 1,2-diisopentadecanoyl-sn-glycerol 3-phosphate in the cytosol. isopentadecanoyl-1-acylglycerol-3-phosphate O-acyltransferase (EC 2.3.1.51), no gene assigned.
- Glycerol-3-phosphate + fa4coa => CoA + 1-anteisopentadecanoyl-sn-glycerol 3-phosphate in the cytosol. anteisopentadecanoyl-glycerol-3-phosphate O-acyltransferase (EC 2.3.1.15), no gene assigned.
- fa4coa + 1-anteisopentadecanoyl-sn-glycerol 3-phosphate => CoA + 1,2-dianteisopentadecanoyl-sn-glycerol 3-phosphate in the cytosol. anteisopentadecanoyl-1-acylglycerol-3-phosphate O-acyltransferase (EC 2.3.1.51), no gene assigned.
- Glycerol-3-phosphate + fa6coa => CoA + 1-isohexadecanoyl-sn-glycerol 3-phosphate in the cytosol. isohexadecanoyl-glycerol-3-phosphate O-acyltransferase (EC 2.3.1.15), no gene assigned.
- fa6coa + 1-isohexadecanoyl-sn-glycerol 3-phosphate => CoA + 1,2-diisohexadecanoyl-sn-glycerol 3-phosphate in the cytosol. isohexadecanoyl-1-acylglycerol-3-phosphate O-acyltransferase (EC 2.3.1.51), no gene assigned.
- H2O + Glycerone-phosphate => Phosphate + H+ + Glycerone in the cytosol. Glycerone phosphate phosphohydrolase (alkaline optimum) (EC 3.1.3.1), no gene assigned.
- 2 S + Dethiobiotin => BIOT + H2S in the cytosol. Dethiobiotin:sulfur sulfurtransferase (EC 2.8.1.6), no gene assigned.
- ATP + H+ + BIOT + Apo-[acetyl-CoA carboxylase] => PPi + AMP + Holo-[acetyl-CoA carboxylase] in the cytosol. Biotin:apo-[acetyl-CoA:carbondioxide ligase (ADP-forming)] ligase (EC 6.3.4.15), no gene assigned.
- H2O + sn-glycero-3-Phospho-1-inositol => Glycerol-3-phosphate + L-Inositol in the cytosol. sn-Glycero-3-phospho-1-inositol glycerophosphohydrolase (EC 3.1.4.44, 3.1.4.46), no gene assigned.
- 5-10-Methylenetetrahydrofolate + FADH2 <=> FAD + 5-Methyltetrahydrofolate in the cytosol. 5-Methyltetrahyfrofolate:(acceptor) oxidoreductase (EC 1.5.1.20, 1.7.99.5), no gene assigned.
- H2O + S-Ribosylhomocysteine => D-Ribose + Homocysteine in the cytosol. S-(5-deoxy-D-ribos-5-yl)-L-homocysteine homocysteine-lyase (EC 4.4.1.21), no gene assigned.
- H2O + Nebularine <=> D-Ribose + Purine in the cytosol. N-D-ribosylpurine ribohydrolase (EC 3.2.2.1), no gene assigned.
- Phosphate + H+ + Nebularine <=> Purine + Ribose 1-phosphate in the cytosol. Purine nucleoside:orthophosphate ribosyltransferase (EC 2.4.2.1), no gene assigned.
- H2O + Lactose-6-phosphate => Phosphate + H+ + LACT in the cytosol. Lactose 6-phosphate galactohydrolase (EC 3.2.1.23), no gene assigned.
- H2O + LACT => D-Glucose + Galactose in the cytosol. Lactose galactohydrolase (EC 3.2.1.108, 3.2.1.23), no gene assigned.
- NAD + Dihydrolipoamide <=> NADH + H+ + Lipoamide in the cytosol. Dihydrolipoamide:NAD+ oxidoreductase (EC 1.8.1.4), no gene assigned.
- H2O + Brachiose => 2 D-Glucose in the cytosol. Isomaltose 6-alpha-D-glucanohydrolase (EC 3.2.1.10), no gene assigned.
- H2O + N-Acetyl-O-acetylneuraminate => Acetate + H+ + Neu5Ac in the cytosol. N-Acyl-O-acetylneuraminate O-acetylesterase (EC 3.1.1.53), no gene assigned.
- Succinyl-CoA + Meglutol <=> Succinate + HMG-CoA in the cytosol. succinyl-CoA:3-hydroxy-3-methylglutarate CoA-transferase (EC 2.8.3.13), no gene assigned.
- H2O + Pyrimidine 5'-nucleotide => 3 H+ + ribose-5-phosphate + Pyrimidine in the cytosol. Pyrimidine-5'-nucleotide phosphoribo(deoxyribo)hydrolase (EC 3.2.2.10), no gene assigned.
- NADPH + H+ + 5-Dehydroshikimate => NADP + Shikimate in the cytosol. Shikimate:NADP+ 5-oxidoreductase (EC 1.1.1.25), no gene assigned.
- H2O + Allantoin => H+ + Allantoate in the cytosol. Allantoin amidohydrolase (EC 3.5.2.5), no gene assigned.
- 2 H2O + 2 H+ + Allantoate => CO2 + 2 NH3 + Ureidoglycolate in the cytosol. allantoate amidohydrolase (EC 3.5.3.9), no gene assigned.
- H2O + D-O-Phosphoserine => Phosphate + H+ + D-Serine in the cytosol. D-O-Phosphoserine phosphohydrolase (EC 3.1.3.3), no gene assigned.
- H2O + NAD + 2-Propyn-1-al => NADH + 2 H+ + Propynoate in the cytosol. 2-Propyn-1-al:NAD+ oxidoreductase (EC 1.2.1.3), no gene assigned.
- dTDPglucose <=> dTDP-galactose in the cytosol. dTDPglucose 4-epimerase (EC 5.1.3.2), no gene assigned.
- 2-Oxo-3-hydroxyisovalerate => ALCTT in the cytosol. 2-Acetolactate methylmutase (EC 5.4.99.3, 1.1.1.86), no gene assigned.
- H2O + 3'-Ribonucleotide => Phosphate + H+ + Ribonucleoside in the cytosol. 3'-Ribonucleotide phosphohydrolase (EC 3.1.3.6), no gene assigned.
- FADH2 + Tiglyl-CoA => FAD + 2-Methylbutyryl-CoA in the cytosol. (S)-2-methylbutanoyl-CoA:acceptor 2,3-oxidoreductase (EC 1.3.99.3, 1.3.99.12, 1.3.99.2), no gene assigned.
- H2O + 2',3'-Cyclic nucleotide => Nucleoside 3'-phosphate in the cytosol. Nucleoside-2',3'-cyclic-phosphate 3'-nucleotidohydrolase (EC 3.1.4.16), no gene assigned.
- H2O + Galactosylglycerol => Glycerol + Galactose in the cytosol. Galactosylglycerol galactohydrolase (EC 3.2.1.23), no gene assigned.
- Glycerol => H2O + Lactaldehyde in the cytosol. Glycerol hydro-lyase (EC 4.2.1.30), no gene assigned.
- NAD + (S,S)-2,3-Butanediol <=> NADH + H+ + (S)-Acetoin in the cytosol. (S,S)-Butane-2,3-diol:NAD+ oxidoreductase (EC 1.1.1.76), no gene assigned.
- H2O + Globoside => N-Acetyl-D-chondrosamine + Trihexosylceramide in the cytosol. Trihexosylceramide N-acetylhexosaminohydrolase (EC 3.2.1.52), no gene assigned.
- 3-Phospho-D-erythronate <=> H2O + Phosphoenol-4-deoxy-3-tetrulosonate in the cytosol. 3-Phospho-D-erythronate hydro-lyase (EC 4.2.1.11), no gene assigned.
- NADP + Phosphate + L-Glutamate1-semialdehyde <=> NADPH + L-Glutamyl 1-phosphate in the cytosol. (S)-4-Amino-5-oxopentanoate:NADP+ 5-oxidoreductase (EC 1.2.1.41), no gene assigned.
- H2O + Glycoprotein N-acetyl-D-glucosaminyl-phospho-D-mannose => N-Acetyl-D-glucosamine + Glycoprotein phospho-D-mannose in the cytosol. Glycoprotein-N-acetyl-D-glucosaminyl-phospho-D-mannose (EC 3.1.4.45), no gene assigned.
- H2O + ATP + Selenomethionine <=> Phosphate + PPi + Se-Adenosylselenomethionine in the cytosol. ATP:L-methione S-adenosyltransferase (EC 2.5.1.6), no gene assigned.
- NADPH + H+ + GDP-4-oxo-L-rhamnose => NADP + GDP-L-rhamnose in the cytosol. dTDP-6-deoxy-L-mannose:NADP+ 4-oxidoreductase (EC 1.1.1.133), no gene assigned.
- NAD + 5beta-Cholestane-3alpha,7alpha,26-triol <=> NADH + H+ + 3alpha,7alpha-Dihydroxy-5beta-cholestan-26-al in the cytosol. rxn03282 (EC 1.1.1.1), no gene assigned.
- H2O + NAD + 3alpha,7alpha-Dihydroxy-5beta-cholestan-26-al => NADH + 2 H+ + 3alpha,7alpha-Dihydroxy-5beta-cholestanate in the cytosol. 3alpha,7alpha-Dihydroxy-5beta-cholestan-26-al:NAD+ oxidoreductase (EC 1.2.1.3), no gene assigned.
- ATP + Adenylylselenate <=> ADP + H+ + 3'-Phosphoadenylylselenate in the cytosol. ATP:adenylylsulfate 3'-phosphotransferase (EC 2.7.1.25), no gene assigned.
- H2O + Selenocystathionine <=> NH3 + 2-Oxobutyrate + Selenocysteine in the cytosol. Selenocystathionine Lysteine-lyase (deaminating) (EC 4.4.1.1), no gene assigned.
- H2O + Se-Adenosylselenohomocysteine <=> Adenosine + Selenohomocysteine in the cytosol. Se-Adenosylselenohomocysteine hydrolase (EC 3.3.1.1), no gene assigned.
- 2 H2O + 4 H+ + Bilirubin-bisglucuronoside => 2 Glucuronate + D-Urobilinogen in the cytosol. Bilirubin beta-diglucuronide glucuronosohydrolase (EC 3.2.1.31), no gene assigned.
- 2 H2O + 6 H+ + Bilirubin-bisglucuronoside + Donor <=> 2 Glucuronate + D-Urobilinogen + Oxidized donor in the cytosol. Bilirubin beta-diglucuronide glucuronosohydrolase (EC 1.-.-.-, 3.2.1.31), no gene assigned.
- ATP + NH3 + Undecaprenyl-diphospho-N-acetylmuramoyl--N-acetylglucosamine-L-ala-D-glu-meso-2-6-diaminopimeloyl-D-ala-D-ala => ADP + Phosphate + H+ + Undecaprenyl-diphospho-N-acetylmuramoyl-(N-acetylglucosamine)-L-alanyl-D-glutaminyl-meso-2,6-diaminopimeloyl-D-alanyl-D-alanine in the cytosol. Undecaprenyl-diphospho-N-acetylmuramoyl-(N-acetylglucosamine)- (EC 6.3.1.2), no gene assigned.
- H2O + GA1 => Galactose + GA2 in the cytosol. Gal-beta1->3GalNAc-beta1->4Gal-beta1->4Glc-beta1->1'Cer (EC 3.2.1.23), no gene assigned.
- H2O + GA2 => N-Acetyl-D-chondrosamine + LacCer in the cytosol. beta-D-Galactosyl-1,4-beta-D-glucosylceramide (EC 3.2.1.52), no gene assigned.
- H2O + GQ1 => Neu5Ac + GT1b in the cytosol. Acylneuraminyl hydrolase (EC 3.2.1.18), no gene assigned.
- H2O + GT1b => Neu5Ac + GD1b in the cytosol. rxn03467 (EC 3.2.1.18), no gene assigned.
- trans-3-Chloro-2-propene-1-ol => 2 H+ + 3-Chloroallyl aldehyde in the cytosol. rxn03548 (EC 1.1.1.1), no gene assigned.
- H2O + 3-Chloroallyl aldehyde => 3 H+ + cis-3-Chloroacrylic acid in the cytosol. ADPglucose:sn-glycerol-3-phosphate 2-beta-D-glucosyltransferase (EC 1.2.1.3), no gene assigned.
- cis-3-Chloro-2-propene-1-ol => 2 H+ + 3-Chloroallyl aldehyde in the cytosol. rxn03549 (EC 1.1.1.1), no gene assigned.
- Isopentenyldiphosphate + all-trans-Hexaprenyl diphosphate => PPi + all-trans-Heptaprenyl diphosphate in the cytosol. trans-hexaprenyltranstransferase (EC 2.5.1.30), no gene assigned.
- NADPH + H+ + GDP-4-keto-6-L-deoxygalactose => NADP + GDP-L-fucose in the cytosol. rxn04866 (EC 1.1.1.271), no gene assigned.
- NADH + H+ + L-Sorbose => NAD + L-Iditol in the cytosol. L-iditol:NAD+ 2-oxidoreductase (EC 1.1.1.14), no gene assigned.
- Isopentenyldiphosphate + all trans Decaprenyl diphosphate => PPi + Bactoprenyl diphosphate in the cytosol. di-trans,poly-cis-decaprenyl-diphosphate:isopentenyl-diphosphate (EC 2.5.1.31), no gene assigned.
- Undecaprenyl-diphospho-N-acetylmuramoyl--N-acetylglucosamine-L-ala-D-glu-meso-2-6-diaminopimeloyl-D-ala-D-ala + two linked disacharide pentapeptide murein units (uncrosslinked, middle of chain) <=> Bactoprenyl diphosphate + three linked disacharide pentapeptide murein units (uncrosslinked, middle of chain) in the cytosol. murein polymerizing transglycosylase 2 (three linked units), no gene assigned.
- three linked disacharide pentapeptide murein units (uncrosslinked, middle of chain) <=> 2 D-Alanine + three disacharide linked murein units (pentapeptide crosslinked tetrapeptide (A2pm->D-ala) tetrapeptide corsslinked tetrapeptide (A2pm->D-ala)) (middle of chain) in the cytosol. murein crosslinking transpeptidase 1A:(A2pm->D-ala) (periplasm), no gene assigned.
- H2O + two disacharide linked murein units, pentapeptide crosslinked tetrapeptide (A2pm->D-ala) (middle of chain) <=> D-Alanine + two disacharide linked murein units, tetrapeptide corsslinked tetrapeptide (A2pm->D-ala) (middle of chain) in the cytosol. murein D,D-carboxypeptidase (murein5px4p) (periplasm) (EC 3.4.16.4), no gene assigned.
- H2O + three disacharide linked murein units (pentapeptide crosslinked tetrapeptide (A2pm->D-ala) tetrapeptide corsslinked tetrapeptide (A2pm->D-ala)) (middle of chain) <=> D-Alanine + three disacharide linked murein units (tetrapeptide crosslinked tetrapeptide (A2pm->D-ala) & tetrapeptide corsslinked tetrapeptide (A2pm->D-ala)) (middle of chain) in the cytosol. murein D,D-carboxypeptidase (murein5px4px4p) (periplasm) (EC 3.4.16.4), no gene assigned.
- H2O + two linked disacharide pentapeptide murein units (uncrosslinked, middle of chain) <=> D-Alanine + two linked disacharide pentapeptide and tetrapeptide murein units (uncrosslinked, middle of chain) in the cytosol. murein D,D-carboxypeptidase (murein5p5p) (periplasm) (EC 3.4.16.4), no gene assigned.
- H2O + two linked disacharide pentapeptide and tetrapeptide murein units (uncrosslinked, middle of chain) <=> D-Alanine + two linked disacharide tetrapeptide murein units (uncrosslinked, middle of chain) in the cytosol. murein D,D-carboxypeptidase (murein5p4p) (periplasm) (EC 3.4.16.4), no gene assigned.
- H2O + two linked disacharide pentapeptide and tripeptide murein units (uncrosslinked, middle of chain) <=> D-Alanine + two linked disacharide tetrapeptide and tripeptide murein units (uncrosslinked, middle of chain) in the cytosol. murein D,D-carboxypeptidase (murein5p3p) (periplasm) (EC 3.4.16.4), no gene assigned.
- H2O + two linked disacharide tetrapeptide murein units (uncrosslinked, middle of chain) <=> D-Alanine + two linked disacharide tetrapeptide and tripeptide murein units (uncrosslinked, middle of chain) in the cytosol. murein L,D-carboxypeptidase (murein4p4p) (periplasm) (EC 3.4.17.13), no gene assigned.
- H2O + two linked disacharide tetrapeptide and tripeptide murein units (uncrosslinked, middle of chain) <=> D-Alanine + two linked disacharide tripeptide murein units (uncrosslinked, middle of chain) in the cytosol. murein L,D-carboxypeptidase (murein4p3p) (periplasm) (EC 3.4.17.13), no gene assigned.
- 45 ATP + 45 D-Alanine + Prenol-45n teichoic acid => 45 PPi + 45 AMP + Prenol-45n teichoic acid-alanine substituted in the cytosol. D-alanine-poly(phosphoribitol) ligase (EC 6.1.1.13), no gene assigned.
- Prenol-45n teichoic acid-alanine substituted + Peptidoglycan polymer (n-1 subunits) => Undecaprenylphosphate + glycerol teichoic acid (n=45), linked, D-ala substituted in the cytosol. Teichoic acid (D-alanine substituted) export (EC 3.6.3.40), no gene assigned.
- H2O + two disacharide linked murein units, pentapeptide crosslinked tetrapeptide (A2pm->D-ala) (middle of chain) <=> two linked disacharide pentapeptide and tetrapeptide murein units (uncrosslinked, middle of chain) in the cytosol. murein D,D-endopeptidase (murein5px4p) (periplasm), no gene assigned.
- H2O + 5'-Ribonucleotide => Phosphate + H+ + Ribonucleoside in the cytosol. 5'-ribonucleotide phosphohydrolase (EC 3.1.3.5), no gene assigned.
- ATP + CoA + H+ + fa1 => PPi + AMP + fa1coa in the cytosol. FACOAL140(ISO) (EC 6.2.1.3), no gene assigned.
- ATP + CoA + H+ + fa4 => PPi + AMP + fa4coa in the cytosol. FACOAL150(anteiso) (EC 6.2.1.3), no gene assigned.
- ATP + CoA + H+ + fa3 => PPi + AMP + fa3coa in the cytosol. FACOAL150(ISO) (EC 6.2.1.3), no gene assigned.
- ATP + CoA + H+ + fa6 => PPi + AMP + fa6coa in the cytosol. FACOAL160(ISO) (EC 6.2.1.3), no gene assigned.
- ATP + CoA + H+ + fa12 => PPi + AMP + fa12coa in the cytosol. FACOAL170(anteiso) (EC 6.2.1.3), no gene assigned.
- ATP + CoA + H+ + fa11 => PPi + AMP + fa11coa in the cytosol. FACOAL170(ISO) (EC 6.2.1.3), no gene assigned.
- H2S2O3 + O-Acetyl-L-serine + trdrd => Acetate + Sulfite + L-Cysteine + trdox in the cytosol. cysteine synthase (Thiosulfate) (EC 4.2.99.8, 2.5.1.47, 2.5.1.49), no gene assigned.
- Phosphate + H+ + Glycogen <=> Glucose-1-phosphate + glycogen(n-1) in the cytosol. cpd00155 phosphorylase (EC 2.4.1.1), no gene assigned.
- Phosphate + H+ + branching glycogen <=> Glucose-1-phosphate + glycogen(n-1)branch in the cytosol. glycogen phosphorylase (EC 2.4.1.1), no gene assigned.
- H2O2 + 2 Cl- + 2 RH <=> 2 H2O + 2 RCl in the cytosol. Chloride:hydrogen-peroxide oxidoreductase (EC 1.11.1.10), no gene assigned.
- H2O + Acyl-CoA => CoA + Carboxylic acid + H+ in the cytosol. Acyl-CoA hydrolase (EC 3.1.2.18, 3.1.2.19, 3.1.2.20), no gene assigned.
- H2O + NAD + RCHO => NADH + Carboxylic acid + 2 H+ in the cytosol. Aldehyde:NAD+ oxidoreductase (EC 1.2.1.3), no gene assigned.
- H2O + 3-Acylpyruvate => Pyruvate + Carboxylic acid + H+ in the cytosol. 3-Acylpyruvate acylhydrolase (EC 3.7.1.5), no gene assigned.
- NADH + H+ + Ketone => NAD + Secondary alcohol in the cytosol. Secondary_alcohol:NAD+ oxidoreductase (EC 1.1.1.1), no gene assigned.
- H2O + Phosphate monoester => Phosphate + Alcohol + H+ in the cytosol. Orthophosphoric-monoester phosphohydrolase (alkaline optimum) (EC 3.1.3.1, 3.1.3.2), no gene assigned.
- H2O + Carboxylic ester => Carboxylic acid + Alcohol + H+ in the cytosol. Carboxylic-ester hydrolase (EC 3.1.1.1), no gene assigned.
- 2 S-Adenosyl-L-methionine + S + Dethiobiotin => 2 L-Methionine + BIOT + 2 5'-Deoxyadenosine in the cytosol. Dethiobiotin:sulfur sulfurtransferase (EC 2.8.1.6), no gene assigned.
- S-Adenosyl-L-methionine + Dihydroflavodoxin + [Formate C-acetyltransferase]-glycine <=> L-Methionine + 5'-Deoxyadenosine + Flavodoxin semiquinone + [Formate C-acetyltransferase]-glycin-2-yl radical in the cytosol. Formate acetyltransferase-glycine (EC 1.97.1.4), no gene assigned.
- 2 NADH + H+ + L-Histidine => H2O + 2 NAD + L-Histidinal in the cytosol. L-Histidinal:NAD+ oxidoreductase (EC 1.1.1.23), no gene assigned.
- H2O + Lecithin => Carboxylic acid + H+ + 3-Lysolecithin in the cytosol. Phosphatidylcholine 1-acylhydrolase (EC 3.1.1.32), no gene assigned.
- O2 + (S)-2-Hydroxyacid => H2O2 + 2-Oxo acid in the cytosol. (S)-2-Hydroxy-acid:oxygen 2-oxidoreductase (EC 1.1.3.15), no gene assigned.
- NADH + NH3 + 2-Oxo acid => H2O + NAD + alpha-Amino acid in the cytosol. rxn05778 (EC 1.4.1.1, 1.4.1.2, 1.4.1.3, 1.4.1.4, 1.4.1.5, 1.4.1.7, 1.4.1.8, 1.4.1.9, 1.4.1.10, 1.4.1.12, 1.4.1.15, 1.4.1.19, 1.4.1.20), no gene assigned.
- NADPH + NH3 + 2-Oxo acid => H2O + NADP + alpha-Amino acid in the cytosol. rxn05779 (EC 1.4.1.1, 1.4.1.2, 1.4.1.3, 1.4.1.4, 1.4.1.5, 1.4.1.7, 1.4.1.8, 1.4.1.9, 1.4.1.10, 1.4.1.12, 1.4.1.15, 1.4.1.19, 1.4.1.20), no gene assigned.
- (2R,3S)-2,3-Dimethylmalate => Pyruvate + Propionate in the cytosol. 2,3-Dimethylmalate pyruvate-lyase (EC 4.1.3.32), no gene assigned.
- NADH + H+ + trans-2,3-Dehydroacyl-[acyl-carrier protein] => NAD + Acyl-[acyl-carrier protein] in the cytosol. acyl-[acyl-carrier-protein]:NAD+ oxidoreductase (EC 1.3.1.9), no gene assigned.
- NADH + H+ + Q => NAD + QH2 in the cytosol. NADH:ubiquinone oxidoreductase (EC 1.6.5.3), no gene assigned.
- H2O + Haloacetate <=> H+ + Glycolate + Halide in the cytosol. Haloacetate halidohydrolase (EC 3.8.1.3), no gene assigned.
- S-Adenosyl-L-methionine + DNA adenine => S-Adenosyl-homocysteine + H+ + DNA 6-methylaminopurine in the cytosol. rxn06285 (EC 2.1.1.72), no gene assigned.
- tRNA uridine => tRNA pseudouridine in the cytosol. tRNA-uridine uracilmutase (EC 5.4.99.12), no gene assigned.
- H2O + alpha-L-Fucoside => Alcohol + L-Fucose in the cytosol. alpha-L-fucoside fucohydrolase (EC 3.2.1.51), no gene assigned.
- (R)-3-Hydroxyacyl-CoA <=> H2O + cis-2,3-Dehydroacyl-CoA in the cytosol. (3R)-3-Hydroxyacyl-CoA hydro-lyase (EC 4.2.1.17), no gene assigned.
- H2O + ADP-D-ribosyl-[dinitrogen reductase] <=> ADP-D-ribose + [Dinitrogen reductase] in the cytosol. ADP-D-ribosyl-[dinitrogen reductase] ADPribosylhydrolase (EC 3.2.2.24), no gene assigned.
- H2O + GM3 => Neu5Ac + LacCer in the cytosol. rxn06394 (EC 3.2.1.18), no gene assigned.
- 5-10-Methylenetetrahydrofolate + FADH2 + tRNA UpsiC => FAD + Tetrahydrofolate + tRNA TpsiC in the cytosol. 5,10-Methylenetetrahydrofolate:tRNA-UpsiC (EC 2.1.1.74), no gene assigned.
- Base Q + tRNA guanine => H+ + Guanine + tRNA queuine in the cytosol. tRNA-guanine:queuine tRNA-ribosyltransferase (EC 2.4.2.29), no gene assigned.
- H2O + Monoamide of a dicarboxylic acid => NH3 + Dicarboxylate in the cytosol. Monoamide of a dicarboxylic acid amidohydrolase (EC 3.5.1.3), no gene assigned.
- H2O + Monocarboxylic acid amide => NH3 + Carboxylic acid in the cytosol. Monocarboxylic acid amide amidohydrolase (EC 3.5.1.4), no gene assigned.
- UDP-glucose + (Glycerophosphate)n <=> UDP + alpha-D-Glucosylpoly(glycerol phosphate) in the cytosol. UDPglucose:poly(glycerol-phosphate) alpha-D-glucosyltransferase (EC 2.4.1.52), no gene assigned.
- H2O + S-(2-Hydroxyacyl)glutathione => GSH + 2-Hydroxy carboxylate in the cytosol. S-(2-Hydroxyacyl)glutathione hydrolase (EC 3.1.2.6), no gene assigned.
- 2 GSH + 2 H+ + Arsenate <=> H2O + Oxidized glutathione + Arsenite in the cytosol. arsenate reductase (EC 1.20.4.1), no gene assigned.
- NADH + H+ + Oxidized glutathione => NAD + 2 GSH in the cytosol. glutathione:NAD+ oxidoreductase (EC 1.8.1.7), no gene assigned.